Organism: Oropetium thomaeum
Source: MapMan bin assignment (PLAZA 5.0)

Genes assigned to this bin (1):
- Ot_Chr1_gn31189

MapMan bin: Protein biosynthesis > translation termination > ribosome recycling factor (RLI/ABCE)
Identifier: 17.6.1
Parent bin: Protein biosynthesis > translation termination
